Adenosylcobalamin biosynthesis in [Clostridium] scindens ATCC 35704

Class: Cofactor biosynthesis. Proteins placed by automatic annotation (unreviewed entries).

Sub-pathway: cob(II)yrinate a,c-diamide from sirohydrochlorin (anaerobic route)
Step 6 of 10: cobalt-precorrin-5B (C(1))-methyltransferase (EC 2.1.1.195). Genes: cbiD (HDCHBGLK_00124, B0NJA5)
  Co-precorrin-5B + S-adenosyl-L-methionine = Co-precorrin-6A + S-adenosyl-L-homocysteine [RHEA:26285]

Sub-pathway: adenosylcobalamin from cob(II)yrinate a,c-diamide
Step 5 of 7: adenosylcobinamide-phosphate guanylyltransferase (EC 2.7.7.62); adenosylcobinamide kinase (EC 2.7.1.156). Genes: cobU_2 (HDCHBGLK_00116, B0NJB3)
  adenosylcob(III)inamide phosphate + GTP + H(+) = adenosylcob(III)inamide-GDP + diphosphate [RHEA:22712]
  adenosylcob(III)inamide + GTP = adenosylcob(III)inamide phosphate + GDP + H(+) [RHEA:15765]
  adenosylcob(III)inamide + ATP = adenosylcob(III)inamide phosphate + ADP + H(+) [RHEA:15769]
Step 5 of 7: adenosylcobinamide-phosphate guanylyltransferase (EC 2.7.7.62); adenosylcobinamide kinase (EC 2.7.1.156). Genes: cobU_1 (HDCHBGLK_00114, B0NJB5)
  adenosylcob(III)inamide phosphate + GTP + H(+) = adenosylcob(III)inamide-GDP + diphosphate [RHEA:22712]
  adenosylcob(III)inamide + ATP = adenosylcob(III)inamide phosphate + ADP + H(+) [RHEA:15769]
  adenosylcob(III)inamide + GTP = adenosylcob(III)inamide phosphate + GDP + H(+) [RHEA:15765]
Step 7 of 7: adenosylcobinamide-GDP ribazoletransferase (EC 2.7.8.26). Genes: cobS (HDCHBGLK_00115, A0A494WLF8)
  alpha-ribazole 5'-phosphate + adenosylcob(III)inamide-GDP = adenosylcob(III)alamin 5'-phosphate + GMP + H(+) [RHEA:23560]
  alpha-ribazole + adenosylcob(III)inamide-GDP = adenosylcob(III)alamin + GMP + H(+) [RHEA:16049]

Not placed at a step:
Other members. Genes: cbiL (HDCHBGLK_00123, B0NJA6), cbiF (HDCHBGLK_00122, B0NJA7), cbiH (HDCHBGLK_00120, B0NJA9), cbiET (HDCHBGLK_00119, B0NJB0), cobD_2 (HDCHBGLK_00112, B0NJB7), cbiM (HDCHBGLK_00106, B0NJC3), cbiN (HDCHBGLK_00105, B0NJC4), cobQ_1 (HDCHBGLK_00110, A0A494WE08), cbiC (HDCHBGLK_00109, A0A494WE26)
